Lipid metabolism > glycerolipid metabolism > phosphatidate biosynthesis > diacylglycerol kinase
Zea mays, MapMan bin assignment (MapMan store resource 537)

Identifier: 5.2.1.4
Parent bin: Lipid metabolism > glycerolipid metabolism > phosphatidate biosynthesis

Genes assigned to this bin (8):
LOC100127508, LOC100127509, LOC100127510, LOC100284664, LOC100383024, LOC100384658, LOC103636484, LOC103641089
